EMBL GEMs Meiothermus cerbereus DSM 11376: Nitrogen metabolism
Organism: Meiothermus cerbereus DSM 11376
5 reactions and 3 genes.
The model file names no subsystems; reactions are grouped by the subsystem or pathway that their identifiers have in BiGG, VMH, KEGG or MetaCyc, so a group may be only a fragment of its pathway.

reaction | equation | compartment | EC | gene rule | PMID
AGMDA: Agmatine deaminase | Agmatine + H2O => H+ + Ammonium + N-Carbamoylputrescine | cytosol | 3.5.3.12 | WP_051529356.1 | -
CBPAH: N-carbamoylputrescine amidohydrolase | 2 H+ + 2 H2O + N-Carbamoylputrescine => Bicarbonate + Ammonium + Putrescine | cytosol | - | - | -
ALLTN: Allantoinase | Allantoin + H2O => Allantoate + H+ | cytosol | 3.5.2.5 | WP_027876661.1 | -
GLYCL_2: GLYCL 2 | CO2 + 5,10-Methylenetetrahydrofolate + NADH + Ammonium => Glycine + NAD+ + 5,6,7,8-Tetrahydrofolate | cytosol | 2.1.2.10 | WP_027877544.1 | -
UGLYCH: Ureidoglycolate hydrolase | 2 H+ + H2O + (-)-Ureidoglycolate => CO2 + Glyoxylate + 2 Ammonium | cytosol | 3.5.3.19 | - | -